Organism: Dichanthelium oligosanthes
Source: PlantRegMap
Method: promoter motif matches that lie in conserved elements or pass the FunTFBS conservation filter

Targets with a functional binding site (FunTFBS) (12):
Do026098.1, Do003692.1, Do001480.1, Do012899.1, Do004920.1, Do020515.1, Do016540.1, Do006903.1, Do022095.1, Do012399.1, Do013972.1, Do027138.1

Targets with a motif in a conserved element (73):
Do012003.1, Do010973.1, Do026354.1, Do006324.1, Do002530.1, Do014752.1, Do026491.1, Do004999.1, Do018886.1, Do013985.1, Do016484.1, Do019495.1, Do008285.1, Do003205.1, Do007541.1, Do011614.1, Do007598.1, Do028235.1, Do011544.1, Do025179.1, Do006239.1, Do019236.1, Do018322.1, Do020563.1, Do015267.1,
Do004899.1, Do019596.1, Do010924.1, Do020912.1, Do014463.1, Do016810.1, Do018872.1, Do005797.1, Do008564.1, Do018265.1, Do001127.1, Do015044.1, Do005490.1, Do003575.1, Do013921.1, Do005472.1, Do005476.1, Do018903.1, Do018475.1, Do010527.1, Do025215.1, Do028986.1, Do025999.1, Do014209.1, Do009141.1,
Do014165.1, Do022375.1, Do010266.1, Do000024.1, Do019892.1, Do015858.1, Do019870.1, Do019460.1, Do008969.1, Do026693.1, Do024162.1, Do012661.1, Do016606.1, Do017309.1, Do011461.1, Do025388.1, Do009433.1, Do007112.1, Do004674.1, Do017071.1, Do021312.1, Do015920.1, Do006254.1

Regulon: Do005576.1 targets
